Pyridoxal 5'-phosphate biosynthesis in Bifidobacterium callitrichidarum

Class: Cofactor biosynthesis. Proteins placed by automatic annotation (unreviewed entries).

Member: pyridoxal 5'-phosphate synthase (glutamine hydrolyzing) (EC 4.3.3.6). Genes: pdxS (DF196_09425, A0A2U2N504)
  aldehydo-D-ribose 5-phosphate + D-glyceraldehyde 3-phosphate + L-glutamine = pyridoxal 5'-phosphate + L-glutamate + phosphate + 3 H2O + H(+) [RHEA:31507]
Member: pyridoxal 5'-phosphate synthase (glutamine hydrolyzing) (EC 4.3.3.6); glutaminase (EC 3.5.1.2). Genes: pdxT (DF196_09420, A0A2U2N4N1)
  aldehydo-D-ribose 5-phosphate + D-glyceraldehyde 3-phosphate + L-glutamine = pyridoxal 5'-phosphate + L-glutamate + phosphate + 3 H2O + H(+) [RHEA:31507]
  L-glutamine + H2O = L-glutamate + NH4(+) [RHEA:15889]
